Organism: Paracrocinitomix mangrovi GM2-3-6-6, genome GCF_019740355.2 (Bacteroidota); 11 of 12 orthologous groups of one pathway present.

- ModA, ABC-type molybdate transport system, periplasmic component (COG0725): K6119_RS12665 (WP_221832237.1, 250 aa)
- ModB, ABC-type molybdate transport system, permease component (COG4149): K6119_RS12670 (WP_221832238.1, 221 aa)
- ModC, ABC-type molybdate transport system, ATPase component (COG4148): K6119_RS12675 (WP_221832239.1, 222 aa)
- MoaA, GTP 3',8-cyclase MoaA (COG2896; EC 4.1.99.22): K6119_RS06680 (WP_237828116.1, 329 aa)
- MoaC, Molybdenum cofactor biosynthesis enzyme MoaC (COG0315; EC 4.6.1.17): K6119_RS15070 (WP_221833008.1, 304 aa)
- MoaE, Molybdopterin synthase catalytic subunit MoaE (COG0314; EC 2.8.1.12): K6119_RS15090 (WP_221833012.1, 147 aa)
- MoaD, Molybdopterin synthase sulfur carrier subunit MoaD (COG1977; EC 2.8.1.12): K6119_RS15095 (WP_221833013.1, 79 aa)
- MobA, Molybdopterin-guanine dinucleotide biosynthesis protein A (COG0746; EC 2.7.7.77): K6119_RS06690 (WP_221837117.1, 184 aa)
- ThiF, Molybdopterin biosynthesis adenylyltransferase (COG0476; EC 2.7.7.80): K6119_RS08295 (WP_221838110.1, 378 aa)
- MoeA, Molybdopterin Mo-transferase (COG0303; EC 2.10.1.1): K6119_RS15100 (WP_221833014.1, 390 aa)
- MoaB, Molybdopterin adenylyltransferase MoaB/MogA (COG0521; EC 2.7.7.75): K6119_RS15070 (WP_221833008.1, 304 aa)
Not found in this genome: MobB (COG1763)

Pathway or system: Molybdopterin biosynthesis.
